Organism: Nocardiopsis algeriensis. Proteins placed by automatic annotation (unreviewed entries).

Sub-pathway: D-glyceraldehyde 3-phosphate and glycerone phosphate from D-glucose
Step 2 of 4: glucose-6-phosphate isomerase (EC 5.3.1.9). Genes: pgi (FHS13_002103, A0A841IPX0)
  alpha-D-glucose 6-phosphate = beta-D-fructose 6-phosphate [RHEA:11816]
Step 3 of 4: diphosphate--fructose-6-phosphate 1-phosphotransferase (EC 2.7.1.90). Genes: pfp (FHS13_001259, A0A841IMN9)
  beta-D-fructose 6-phosphate + diphosphate = beta-D-fructose 1,6-bisphosphate + phosphate + H(+) [RHEA:13613]
Step 4 of 4: fructose-bisphosphate aldolase (EC 4.1.2.13). Genes: FHS13_003753 (A0A841IU01)
  beta-D-fructose 1,6-bisphosphate = D-glyceraldehyde 3-phosphate + dihydroxyacetone phosphate [RHEA:14729]

Sub-pathway: D-glyceraldehyde 3-phosphate from glycerone phosphate
Step 1 of 1: triose-phosphate isomerase (EC 5.3.1.1). Genes: tpiA (FHS13_001730, A0A841IU66)
  D-glyceraldehyde 3-phosphate = dihydroxyacetone phosphate [RHEA:18585]

Sub-pathway: pyruvate from D-glyceraldehyde 3-phosphate
Step 2 of 5: phosphoglycerate kinase (EC 2.7.2.3). Genes: pgk (FHS13_001731, A0A841INX8)
  (2R)-3-phosphoglycerate + ATP = (2R)-3-phospho-glyceroyl phosphate + ADP [RHEA:14801]
Step 3 of 5: phosphoglycerate mutase (2,3-diphosphoglycerate-dependent) (EC 5.4.2.11); phosphoglycerate mutase (2,3-diphosphoglycerate-independent) (EC 5.4.2.12). Genes: gpmA (FHS13_000206, A0A841IPU0)
  (2R)-2-phosphoglycerate = (2R)-3-phosphoglycerate [RHEA:15901]
Step 4 of 5: phosphopyruvate hydratase (EC 4.2.1.11). Genes: eno (FHS13_002144, A0A841IQ13)
  (2R)-2-phosphoglycerate = phosphoenolpyruvate + H2O [RHEA:10164]
Step 5 of 5: pyruvate kinase (EC 2.7.1.40). Genes: FHS13_003349 (A0A841IT26)
  pyruvate + ATP = phosphoenolpyruvate + ADP + H(+) [RHEA:18157]

Pathway: glycolysis (carbohydrate degradation) in Nocardiopsis algeriensis.
